Organism: Marchantia polymorpha
Source: MapMan bin assignment (MapMan store resource 538)

Genes assigned to this bin (2):
- mapoly0073s0028
- mapoly0055s0105

MapMan bin: Carbohydrate metabolism > nucleotide sugar biosynthesis > UDP-D-xylose biosynthesis > UDP-D-glucuronic acid decarboxylase
Identifier: 3.13.5.1
Parent bin: Carbohydrate metabolism > nucleotide sugar biosynthesis > UDP-D-xylose biosynthesis
